MapMan bin: Photosynthesis > calvin cycle > ribulose-1,5-bisphosphat carboxylase/oxygenase (RuBisCo) activity > RuBisCo regulation > xylulose-1,5-bisphosphate phosphatase (CbbY)
Species: Coffea canephora
Database: MapMan bin assignment (PLAZA 5.0)
Identifier: 1.2.1.3.3
Parent bin: Photosynthesis > calvin cycle > ribulose-1,5-bisphosphat carboxylase/oxygenase (RuBisCo) activity > RuBisCo regulation

Genes assigned to this bin (1):
- Cc04_g10650
